Alpha-ribazole biosynthesis in Halomonas heilongjiangensis

Class: Nucleoside biosynthesis. Proteins placed by automatic annotation (unreviewed entries).

Sub-pathway: alpha-ribazole from 5,6-dimethylbenzimidazole
Step 1 of 2: nicotinate-nucleotide--dimethylbenzimidazole phosphoribosyltransferase (EC 2.4.2.21). Genes: cobT (C1H66_02670, A0A2N7TT54)
  5,6-dimethylbenzimidazole + nicotinate beta-D-ribonucleotide = alpha-ribazole 5'-phosphate + nicotinate + H(+) [RHEA:11196]
